Peptidoglycan recycling in Thalassotalea algicola

Class: Cell wall biogenesis. Proteins placed by automatic annotation (unreviewed entries).

Member: anhydro-N-acetylmuramic acid kinase (EC 2.7.1.170). Genes: anmK (HII17_02170, A0A7Y0LC39)
  1,6-anhydro-N-acetyl-beta-muramate + ATP + H2O = N-acetyl-D-muramate 6-phosphate + ADP + H(+) [RHEA:24952]
Member: UDP-N-acetylmuramate L-alanyl-gamma-D-glutamyl-meso-2,6-diaminoheptanedioate ligase (EC 6.3.2.45). Genes: mpl (HII17_08930, A0A7Y0Q665)
  UDP-N-acetyl-alpha-D-muramate + L-alanyl-gamma-D-glutamyl-meso-2,6-diaminopimelate + ATP = UDP-N-acetyl-alpha-D-muramoyl-L-alanyl-gamma-D-glutamyl-meso-2,6-diaminopimelate + ADP + phosphate + H(+) [RHEA:29563]
Other members. Genes: nagZ (HII17_16775, A0A7Y0LFF8)
